Organism: Salinilacihabitans rarus AD-4, genome GCF_024296665.1 (Euryarchaeota); 10 of 16 orthologous groups of one pathway present.

- GltA, Citrate synthase (COG0372; EC 2.3.3.16): NKG98_RS10760 (WP_254765926.1, 382 aa)
- AcnA, Aconitase A (COG1048; EC 4.2.1.3): NKG98_RS05310 (WP_254768621.1, 910 aa), NKG98_RS14570 (WP_254766654.1, 657 aa)
- Icd, Isocitrate dehydrogenase (COG0538; EC 1.1.1.42): NKG98_RS16095 (WP_254767128.1, 422 aa)
- LeuB, Isocitrate dehydrogenase (COG0473; EC 1.1.1.42): NKG98_RS07505 (WP_254769035.1, 326 aa)
- SucD, Succinyl-CoA synthetase, alpha subunit (COG0074; EC 6.2.1.5): NKG98_RS04535 (WP_254768475.1, 290 aa)
- SucC, Succinyl-CoA synthetase, beta subunit (COG0045; EC 6.2.1.5): NKG98_RS04540 (WP_254768476.1, 382 aa)
- SdhA, Succinate dehydrogenase, flavoprotein subunit (COG1053; EC 1.3.5.1): NKG98_RS00540 (WP_254767791.1, 614 aa)
- SdhB/FrdB, Succinate dehydrogenase, Fe-S protein subunit (COG0479; EC 1.3.5.1): NKG98_RS00545 (WP_254767792.1, 293 aa)
- FumC, Fumarase hydratase, class II (COG0114; EC 4.2.1.2): NKG98_RS01495 (WP_254767979.1, 471 aa)
- Mdh, Malate dehydrogenase (COG0039; EC 1.1.1.37): NKG98_RS12830 (WP_254766314.1, 304 aa)
Not found in this genome: AcnB (COG1049), IcdM (COG2838), SucA (COG0567), TtdA (COG1951), FumA (COG1838), AllD (COG2055)

Pathway or system: TCA cycle.
